Organism: Roseinatronobacter monicus. Proteins placed by automatic annotation (unreviewed entries).

Sub-pathway: L-seryl-tRNA(Sec) from L-serine and tRNA(Sec)
Step 1 of 1: serine--tRNA ligase (EC 6.1.1.11). Genes: serS (BD293_1710, A0A543KDC2)
  tRNA(Ser) + L-serine + ATP = L-seryl-tRNA(Ser) + AMP + diphosphate + H(+) [RHEA:12292]
  tRNA(Sec) + L-serine + ATP = L-seryl-tRNA(Sec) + AMP + diphosphate + H(+) [RHEA:42580]

Pathway: selenocysteinyl-tRNA(Sec) biosynthesis (aminoacyl-trna biosynthesis) in Roseinatronobacter monicus.
